Pathway: Purine metabolism - Anatilimnocola aggregata
KEGG pathway aagg00230
Organism: Anatilimnocola aggregata (Prokaryotes > Bacteria > Planctomycetota > Anatilimnocola)
Projected from a reference pathway through KEGG orthologs, so not all of it need apply to this organism.
Class: Metabolism > Nucleotide metabolism

[De novo purine biosynthesis, PRPP + glutamine => IMP (module M00048, complete in this genome)]
1) 5-Phospho-alpha-D-ribose 1-diphosphate + L-Glutamine => 5-Phosphoribosylamine. 5-Phosphoribosylamine + Diphosphate + L-Glutamate <=> L-Glutamine + 5-Phospho-alpha-D-ribose 1-diphosphate + H2O (R01072, EC 2.4.2.14). Catalysed by amidophosphoribosyltransferase: purF (ETAA8_32820).
2) 5-Phosphoribosylamine => 5'-Phosphoribosylglycinamide. ATP + 5-Phosphoribosylamine + Glycine <=> ADP + Orthophosphate + 5'-Phosphoribosylglycinamide (R04144, EC 6.3.4.13). Catalysed by phosphoribosylamine---glycine ligase: purD (ETAA8_08710).
3) 5'-Phosphoribosylglycinamide => 5'-Phosphoribosyl-N-formylglycinamide. 10-Formyltetrahydrofolate + 5'-Phosphoribosylglycinamide <=> Tetrahydrofolate + 5'-Phosphoribosyl-N-formylglycinamide (R04325, EC 2.1.2.2). Catalysed by phosphoribosylglycinamide formyltransferase 1: purN (ETAA8_50680).
4) 5'-Phosphoribosyl-N-formylglycinamide => 2-(Formamido)-N1-(5'-phosphoribosyl)acetamidine. ATP + 5'-Phosphoribosyl-N-formylglycinamide + L-Glutamine + H2O <=> ADP + Orthophosphate + 2-(Formamido)-N1-(5'-phosphoribosyl)acetamidine + L-Glutamate (R04463, EC 6.3.5.3). Catalysed by phosphoribosylformylglycinamidine synthase subunit PurQ / glutaminase: purQ (ETAA8_48000); phosphoribosylformylglycinamidine synthase subunit PurSL: purL (ETAA8_22200).
5) 2-(Formamido)-N1-(5'-phosphoribosyl)acetamidine => Aminoimidazole ribotide. ATP + 2-(Formamido)-N1-(5'-phosphoribosyl)acetamidine <=> ADP + Orthophosphate + Aminoimidazole ribotide (R04208, EC 6.3.3.1). Catalysed by phosphoribosylformylglycinamidine cyclo-ligase: purM (ETAA8_07790).
6) Aminoimidazole ribotide => 5-Carboxyamino-1-(5-phospho-D-ribosyl)imidazole. ATP + Aminoimidazole ribotide + HCO3- <=> ADP + Orthophosphate + 5-Carboxyamino-1-(5-phospho-D-ribosyl)imidazole (R07404, EC 6.3.4.18). Catalysed by 5-(carboxyamino)imidazole ribonucleotide synthase: purK (ETAA8_12040).
7) 5-Carboxyamino-1-(5-phospho-D-ribosyl)imidazole <=> 1-(5-Phospho-D-ribosyl)-5-amino-4-imidazolecarboxylate (R07405, EC 5.4.99.18). Catalysed by 5-(carboxyamino)imidazole ribonucleotide mutase: purE_1 (ETAA8_07700).
8) 1-(5-Phospho-D-ribosyl)-5-amino-4-imidazolecarboxylate <=> 1-(5'-Phosphoribosyl)-5-amino-4-(N-succinocarboxamide)-imidazole. ATP + 1-(5-Phospho-D-ribosyl)-5-amino-4-imidazolecarboxylate + L-Aspartate <=> ADP + Orthophosphate + 1-(5'-Phosphoribosyl)-5-amino-4-(N-succinocarboxamide)-imidazole (R04591, EC 6.3.2.6). Catalysed by phosphoribosylaminoimidazole-succinocarboxamide synthase: purC (ETAA8_29260).
9) 1-(5'-Phosphoribosyl)-5-amino-4-(N-succinocarboxamide)-imidazole <=> 1-(5'-Phosphoribosyl)-5-amino-4-imidazolecarboxamide. 1-(5'-Phosphoribosyl)-5-amino-4-(N-succinocarboxamide)-imidazole <=> Fumarate + 1-(5'-Phosphoribosyl)-5-amino-4-imidazolecarboxamide (R04559, EC 4.3.2.2). Catalysed by adenylosuccinate lyase: purB (ETAA8_25120).
10) 1-(5'-Phosphoribosyl)-5-amino-4-imidazolecarboxamide => 1-(5'-Phosphoribosyl)-5-formamido-4-imidazolecarboxamide. 10-Formyltetrahydrofolate + 1-(5'-Phosphoribosyl)-5-amino-4-imidazolecarboxamide <=> Tetrahydrofolate + 1-(5'-Phosphoribosyl)-5-formamido-4-imidazolecarboxamide (R04560, EC 2.1.2.3). Catalysed by phosphoribosylaminoimidazolecarboxamide formyltransferase / IMP cyclohydrolase: purH (ETAA8_48480).
11) 1-(5'-Phosphoribosyl)-5-formamido-4-imidazolecarboxamide <=> IMP. IMP + H2O <=> 1-(5'-Phosphoribosyl)-5-formamido-4-imidazolecarboxamide (R01127, EC 3.5.4.10). Catalysed by phosphoribosylaminoimidazolecarboxamide formyltransferase / IMP cyclohydrolase: purH.

[Guanine ribonucleotide biosynthesis, IMP => GDP,GTP (module M00050, complete in this genome)]
1) IMP => Xanthosine 5'-phosphate. IMP + NAD+ + H2O <=> Xanthosine 5'-phosphate + NADH + H+ (R01130, EC 1.1.1.205). Catalysed by IMP dehydrogenase: guaB_1 (ETAA8_26750).
2) Xanthosine 5'-phosphate => GMP. ATP + Xanthosine 5'-phosphate + Ammonia <=> AMP + Diphosphate + GMP (R01230, EC 6.3.5.2). Catalysed by GMP synthase (glutamine-hydrolysing): guaA (ETAA8_54450). Alternatively: ATP + Xanthosine 5'-phosphate + L-Glutamine + H2O <=> AMP + Diphosphate + GMP + L-Glutamate (R01231, EC 6.3.5.2). Catalysed by GMP synthase (glutamine-hydrolysing): guaA.
3) GMP <=> GDP. ATP + GMP <=> ADP + GDP (R00332, EC 2.7.4.8). Catalysed by guanylate kinase: gmk (ETAA8_52610).
4) GDP <=> GTP. ATP + GDP <=> ADP + GTP (R00330, EC 2.7.4.6). Catalysed by nucleoside-diphosphate kinase: ndk (ETAA8_65700).

[Adenine ribonucleotide biosynthesis, IMP => ADP,ATP (module M00049, complete in this genome)]
1) IMP => N6-(1,2-Dicarboxyethyl)-AMP. GTP + IMP + L-Aspartate <=> GDP + Orthophosphate + N6-(1,2-Dicarboxyethyl)-AMP (R01135, EC 6.3.4.4). Catalysed by adenylosuccinate synthase: purA (ETAA8_21030).
2) N6-(1,2-Dicarboxyethyl)-AMP => AMP. N6-(1,2-Dicarboxyethyl)-AMP <=> Fumarate + AMP (R01083, EC 4.3.2.2). Catalysed by adenylosuccinate lyase: purB.
3) AMP <=> ADP. ATP + AMP <=> 2 ADP (R00127, EC 2.7.4.3). Catalysed by adenylate kinase: adk_2 (ETAA8_55970).
4) ADP <=> ATP. ATP + NDP <=> ADP + Nucleoside triphosphate (R00331, EC 2.7.4.6). Catalysed by nucleoside-diphosphate kinase: ndk.

[Deoxyribonucleotide biosynthesis, ADP/GDP/CDP/UDP => dATP/dGTP/dCTP/dUTP (module M00053, complete in this genome)]
1) ADP => dADP. dADP + Thioredoxin disulfide + H2O <=> Thioredoxin + ADP (R02017, EC 1.17.4.1). Catalysed by ribonucleoside-diphosphate reductase alpha chain: nrdJ (ETAA8_09930), nrdA (ETAA8_33020); ribonucleoside-diphosphate reductase beta chain: nrdB (ETAA8_33010).
2) dADP <=> dATP. ATP + dADP <=> ADP + dATP (R01137, EC 2.7.4.6). Catalysed by nucleoside-diphosphate kinase: ndk.
3) New starting compound: GDP => dGDP. dGDP + Thioredoxin disulfide + H2O <=> GDP + Thioredoxin (R02019, EC 1.17.4.1). Catalysed by ribonucleoside-diphosphate reductase alpha chain: nrdJ, nrdA; ribonucleoside-diphosphate reductase beta chain: nrdB.
4) dGDP <=> dGTP. ATP + dGDP <=> ADP + dGTP (R01857, EC 2.7.4.6). Catalysed by nucleoside-diphosphate kinase: ndk.
5) New starting compound: CDP => dCDP. dCDP + Thioredoxin disulfide + H2O <=> Thioredoxin + CDP (R02024, EC 1.17.4.1). Catalysed by ribonucleoside-diphosphate reductase alpha chain: nrdJ, nrdA; ribonucleoside-diphosphate reductase beta chain: nrdB.
6) dCDP => dCTP. ATP + dCDP <=> ADP + dCTP (R02326, EC 2.7.4.6). Catalysed by nucleoside-diphosphate kinase: ndk.
7) New starting compound: UDP => dUDP. dUDP + Thioredoxin disulfide + H2O <=> Thioredoxin + UDP (R02018, EC 1.17.4.1). Catalysed by ribonucleoside-diphosphate reductase alpha chain: nrdJ, nrdA; ribonucleoside-diphosphate reductase beta chain: nrdB.
8) dUDP => dUTP. ATP + dUDP <=> ADP + dUTP (R02331, EC 2.7.4.6). Catalysed by nucleoside-diphosphate kinase: ndk.

[Adenine ribonucleotide degradation, AMP => Urate (module M00958, partly present)]
1) AMP => IMP. Reaction R00181. No gene is listed for this step.
2) IMP => Inosine. IMP + H2O <=> Inosine + Orthophosphate (R01126, EC 3.1.3.5). Catalysed by 5'-nucleotidase: yutF (ETAA8_49420); 5'/3'-nucleotidase: surE (ETAA8_71010).
3) From the substrate of step 1: AMP => Adenosine. AMP + H2O <=> Adenosine + Orthophosphate (R00183, EC 3.1.3.5). Catalysed by 5'-nucleotidase: yutF; 5'/3'-nucleotidase: surE.
4) Adenosine => Inosine. Reaction R01560. No gene is listed for this step.
5) Inosine <=> Hypoxanthine. Inosine + Orthophosphate <=> Hypoxanthine + alpha-D-Ribose 1-phosphate (R01863, EC 2.4.2.1). Catalysed by purine-nucleoside phosphorylase: punA_1 (ETAA8_44340), punA_2 (ETAA8_44350).
6) Hypoxanthine => Xanthine. Hypoxanthine + NAD+ + H2O <=> Xanthine + NADH + H+ (R01768, EC 1.17.1.4). Catalysed by xanthine dehydrogenase YagR molybdenum-binding subunit: xdhA_2 (ETAA8_44390); xanthine dehydrogenase YagS FAD-binding subunit: hcrB (ETAA8_44400); xanthine dehydrogenase small subunit: pucE (ETAA8_33760); xanthine dehydrogenase large subunit: xdhA_1 (ETAA8_33750); xanthine dehydrogenase YagT iron-sulfur-binding subunit: ndhS (ETAA8_44380).
7) Xanthine => Urate. Xanthine + NAD+ + H2O <=> Urate + NADH + H+ (R02103, EC 1.17.1.4). Catalysed by xanthine dehydrogenase YagR molybdenum-binding subunit: xdhA_2; xanthine dehydrogenase YagS FAD-binding subunit: hcrB; xanthine dehydrogenase small subunit: pucE; xanthine dehydrogenase large subunit: xdhA_1; xanthine dehydrogenase YagT iron-sulfur-binding subunit: ndhS.

[Purine degradation, xanthine => urea (module M00546, partly present)]
1) Xanthine => Urate. Reaction R02103 (xdhA_2, hcrB, pucE, xdhA_1, ndhS), as in step 7 of module M00958.
2) Urate => 5-Hydroxyisourate. Urate + Oxygen + H2O <=> 5-Hydroxyisourate + Hydrogen peroxide (R02106, EC 1.7.3.3). Catalysed by urate oxidase: uox (ETAA8_33800).
3) 5-Hydroxyisourate => 5-Hydroxy-2-oxo-4-ureido-2,5-dihydro-1H-imidazole-5-carboxylate. 5-Hydroxyisourate + H2O <=> 5-Hydroxy-2-oxo-4-ureido-2,5-dihydro-1H-imidazole-5-carboxylate (R06601, EC 3.5.2.17). Catalysed by 5-hydroxyisourate hydrolase: hiuH (ETAA8_33820).
4) 5-Hydroxy-2-oxo-4-ureido-2,5-dihydro-1H-imidazole-5-carboxylate => (S)-Allantoin. Reaction R06604. No gene is listed for this step.
5) (S)-Allantoin <=> Allantoate. (S)-Allantoin + H2O <=> Allantoate (R02425, EC 3.5.2.5). Catalysed by allantoinase: allB (ETAA8_33810).
6) Allantoate <=> Urea. Reaction R02422. No gene is listed for this step.

[Guanine ribonucleotide degradation, GMP => Urate (module M00959, partly present)]
1) GMP => Guanosine. GMP + H2O <=> Guanosine + Orthophosphate (R01227, EC 3.1.3.5). Catalysed by 5'-nucleotidase: yutF; 5'/3'-nucleotidase: surE.
2) Guanosine <=> Guanine. Guanosine + Orthophosphate <=> Guanine + alpha-D-Ribose 1-phosphate (R02147, EC 2.4.2.1). Catalysed by purine-nucleoside phosphorylase: punA_1, punA_2.
3) Guanine => Xanthine. Reaction R01676. No gene is listed for this step.
4) Xanthine => Urate. Reaction R02103 (xdhA_2, hcrB, pucE, xdhA_1, ndhS), as in step 7 of module M00958.

[Further reactions]
D-Ribose 5-phosphate => 5-Phospho-alpha-D-ribose 1-diphosphate. ATP + D-Ribose 5-phosphate <=> AMP + 5-Phospho-alpha-D-ribose 1-diphosphate (R01049, EC 2.7.6.1). Catalysed by ribose-phosphate pyrophosphokinase: prs (ETAA8_47930).
1-(5'-Phosphoribosyl)-5-amino-4-imidazolecarboxamide <=> 5-Amino-4-imidazolecarboxyamide. 1-(5'-Phosphoribosyl)-5-amino-4-imidazolecarboxamide + Diphosphate <=> 5-Amino-4-imidazolecarboxyamide + 5-Phospho-alpha-D-ribose 1-diphosphate (R04378, EC 2.4.2.7). Catalysed by adenine phosphoribosyltransferase: apt (ETAA8_67580).
Adenine => Hypoxanthine. Adenine + H2O <=> Hypoxanthine + Ammonia (R01244, EC 3.5.4.2). Catalysed by adenine deaminase: adeC (ETAA8_33730).
Hypoxanthine => IMP. IMP + Diphosphate <=> Hypoxanthine + 5-Phospho-alpha-D-ribose 1-diphosphate (R01132, EC 2.4.2.8). Catalysed by hypoxanthine phosphoribosyltransferase: hpt (ETAA8_69940).
Adenine <=> Deoxyadenosine. Deoxyadenosine + Orthophosphate <=> Adenine + 2-Deoxy-D-ribose 1-phosphate (R02557, EC 2.4.2.1). Catalysed by purine-nucleoside phosphorylase: punA_1, punA_2.
dAMP <=> dADP. ATP + dAMP <=> ADP + dADP (R01547, EC 2.7.4.3). Catalysed by adenylate kinase: adk_2.
dAMP <=> Deoxyadenosine. dAMP + H2O <=> Deoxyadenosine + Orthophosphate (R02088, EC 3.1.3.5). Catalysed by 5'-nucleotidase: yutF; 5'/3'-nucleotidase: surE.
Deoxyinosine <=> Hypoxanthine. Deoxyinosine + Orthophosphate <=> Hypoxanthine + 2-Deoxy-D-ribose 1-phosphate (R02748, EC 2.4.2.1). Catalysed by purine-nucleoside phosphorylase: punA_1, punA_2.
AMP <=> Adenine. AMP + Diphosphate <=> Adenine + 5-Phospho-alpha-D-ribose 1-diphosphate (R00190, EC 2.4.2.7). Catalysed by adenine phosphoribosyltransferase: apt.
Adenosine <=> Adenine. Adenosine + Orthophosphate <=> Adenine + alpha-D-Ribose 1-phosphate (R01561, EC 2.4.2.1). Catalysed by purine-nucleoside phosphorylase: punA_1, punA_2.
Xanthine => Xanthosine 5'-phosphate. Xanthosine 5'-phosphate + Diphosphate <=> Xanthine + 5-Phospho-alpha-D-ribose 1-diphosphate (R02142, EC 2.4.2.8). Catalysed by hypoxanthine phosphoribosyltransferase: hpt.
Xanthosine 5'-phosphate => Xanthosine. Xanthosine 5'-phosphate + H2O <=> Xanthosine + Orthophosphate (R02719, EC 3.1.3.5). Catalysed by 5'-nucleotidase: yutF; 5'/3'-nucleotidase: surE.
Xanthosine <=> Xanthine. Xanthosine + Orthophosphate <=> Xanthine + alpha-D-Ribose 1-phosphate (R02297, EC 2.4.2.1). Catalysed by purine-nucleoside phosphorylase: punA_1, punA_2.
Allantoate => (S)-Ureidoglycine. Allantoate + H2O <=> (S)-Ureidoglycine + Ammonia + CO2 (R02423, EC 3.5.3.9). Catalysed by allantoate deiminase: hyuC (ETAA8_33770).
(S)-Ureidoglycine => (S)-Ureidoglycolate. (S)-Ureidoglycine + H2O <=> (S)-Ureidoglycolate + Ammonia (R05554, EC 3.5.3.26). Catalysed by (S)-ureidoglycine aminohydrolase: ETAA8_33780.
(S)-Ureidoglycolate <=> Ammonia + CO2 + Glyoxylate. (S)-Ureidoglycolate + H2O <=> Glyoxylate + 2 Ammonia + CO2 (R00469, EC 3.5.1.116). Catalysed by ureidoglycolate amidohydrolase: amaB (ETAA8_33790).
(S)-Ureidoglycolate <=> Urea + Glyoxylate. (S)-Ureidoglycolate <=> Glyoxylate + Urea (R00776, EC 4.3.2.3). Catalysed by ureidoglycolate lyase: allA (ETAA8_07120).
P1,P4-Bis(5'-adenosyl)tetraphosphate => ATP. P1,P4-Bis(5'-adenosyl)tetraphosphate + H2O <=> ATP + AMP (R00184, EC 3.6.1.17). Catalysed by bis(5'-nucleosidyl)-tetraphosphatase: mutT4 (ETAA8_66730).
ATP => 3',5'-Cyclic AMP. ATP <=> 3',5'-Cyclic AMP + Diphosphate (R00089, EC 4.6.1.1). Catalysed by adenylate cyclase: cyaA_1 (ETAA8_36550), cyaA_2 (ETAA8_62970); adenylate cyclase, class 2: ETAA8_48500.
3',5'-Cyclic AMP => AMP. 3',5'-Cyclic AMP + H2O <=> AMP (R00191, EC 3.1.4.53). Catalysed by 3',5'-cyclic-AMP phosphodiesterase: cpdA (ETAA8_34570).
Guanine => GMP. GMP + Diphosphate <=> Guanine + 5-Phospho-alpha-D-ribose 1-diphosphate (R01229, EC 2.4.2.8). Catalysed by hypoxanthine phosphoribosyltransferase: hpt.
dGTP => dGMP. dGTP + H2O <=> dGMP + Diphosphate (R01855, EC 3.6.1.-). Catalysed by XTP/dITP diphosphohydrolase: ETAA8_06420.
dGMP <=> Deoxyguanosine. dGMP + H2O <=> Deoxyguanosine + Orthophosphate (R01968, EC 3.1.3.5). Catalysed by 5'-nucleotidase: yutF; 5'/3'-nucleotidase: surE.
dGMP <=> dGDP. ATP + dGMP <=> ADP + dGDP (R02090, EC 2.7.4.8). Catalysed by guanylate kinase: gmk.
N6-Succino-2-amino-2'-deoxyadenylate => dZMP. N6-Succino-2-amino-2'-deoxyadenylate <=> dZMP + Fumarate (R12851, EC 4.3.2.2). Catalysed by adenylosuccinate lyase: purB.
dZMP => dZDP. dZMP + ATP <=> dZDP + ADP (R12852, EC 2.7.4.8). Catalysed by guanylate kinase: gmk.
dZDP => dZTP. dZDP + ATP <=> dZTP + ADP (R12853, EC 2.7.4.6). Catalysed by nucleoside-diphosphate kinase: ndk.
Deoxyguanosine <=> Guanine. Deoxyguanosine + Orthophosphate <=> Guanine + 2-Deoxy-D-ribose 1-phosphate (R01969, EC 2.4.2.1). Catalysed by purine-nucleoside phosphorylase: punA_1, punA_2.
dGTP => Deoxyguanosine. dGTP + H2O <=> Deoxyguanosine + Triphosphate (R01856, EC 3.1.5.1). Catalysed by dGTPase: dgt (ETAA8_49170).
Guanosine 3'-diphosphate 5'-triphosphate <=> Guanosine 3',5'-bis(diphosphate). Guanosine 3'-diphosphate 5'-triphosphate + H2O <=> Guanosine 3',5'-bis(diphosphate) + Orthophosphate (R03409, EC 3.6.1.11, 3.6.1.40). Catalysed by exopolyphosphatase / guanosine-5'-triphosphate,3'-diphosphate pyrophosphatase: ppx (ETAA8_38380).
GTP => 3',5'-Cyclic GMP. GTP <=> 3',5'-Cyclic GMP + Diphosphate (R00434, EC 4.6.1.1). Catalysed by adenylate cyclase: cyaA_1, cyaA_2; adenylate cyclase, class 2: ETAA8_48500.
GTP => P1,P4-Bis(5'-guanosyl) tetraphosphate. P1,P4-Bis(5'-guanosyl) tetraphosphate + H2O <=> GTP + GMP (R01232, EC 3.6.1.17). Catalysed by bis(5'-nucleosidyl)-tetraphosphatase: mutT4.
IDP <=> ITP. ATP + IDP <=> ADP + ITP (R00722, EC 2.7.4.6). Catalysed by nucleoside-diphosphate kinase: ndk.
ITP => IMP. ITP + H2O <=> IMP + Diphosphate (R00720, EC 3.6.1.66). Catalysed by XTP/dITP diphosphohydrolase: ETAA8_06420.
ADP-ribose => D-Ribose 5-phosphate. ADP-ribose + H2O <=> AMP + D-Ribose 5-phosphate (R01054, EC 3.6.1.13, 3.6.1.-). Catalysed by ADP-ribose diphosphatase: nudF (ETAA8_32560).
alpha-D-Ribose 1-phosphate <=> D-Ribose 5-phosphate (R01057, EC 5.4.2.2). Catalysed by phosphoglucomutase: pgcA (ETAA8_43180).
P1,P4-Bis(5'-xanthosyl) tetraphosphate => XTP. P1,P4-Bis(5'-xanthosyl) tetraphosphate + H2O <=> XTP + Xanthosine 5'-phosphate (R02805, EC 3.6.1.17). Catalysed by bis(5'-nucleosidyl)-tetraphosphatase: mutT4.
XTP => Xanthosine 5'-phosphate. XTP + H2O <=> Xanthosine 5'-phosphate + Diphosphate (R02720, EC 3.6.1.66). Catalysed by XTP/dITP diphosphohydrolase: ETAA8_06420.
dIDP <=> dITP. ATP + dIDP <=> ADP + dITP (R03530, EC 2.7.4.6). Catalysed by nucleoside-diphosphate kinase: ndk.
dITP => 2'-Deoxyinosine 5'-phosphate. dITP + H2O <=> 2'-Deoxyinosine 5'-phosphate + Diphosphate (R03531, EC 3.6.1.66). Catalysed by XTP/dITP diphosphohydrolase: ETAA8_06420.
2',3'-Cyclic AMP => 3'-AMP. 2',3'-Cyclic AMP + H2O <=> 3'-AMP (R03537, EC 3.1.4.16). Catalysed by 2',3'-cyclic-nucleotide 2'-phosphodiesterase: ETAA8_04750.
3'-AMP => Adenosine. 3'-AMP + H2O <=> Adenosine + Orthophosphate (R01562, EC 3.1.3.6). Catalysed by 5'/3'-nucleotidase: surE.
2',3'-Cyclic GMP => Guanosine 3'-phosphate. 2',3'-Cyclic GMP + H2O <=> Guanosine 3'-phosphate (R05135, EC 3.1.4.16). Catalysed by 2',3'-cyclic-nucleotide 2'-phosphodiesterase: ETAA8_04750.
Guanosine 3'-phosphate => Guanosine. Guanosine 3'-phosphate + H2O <=> Guanosine + Orthophosphate (R02148, EC 3.1.3.6). Catalysed by 5'/3'-nucleotidase: surE.
Sulfate => Adenylyl sulfate. ATP + Sulfate <=> Diphosphate + Adenylyl sulfate (R00529, EC 2.7.7.4). Catalysed by bifunctional enzyme CysN/CysC: cysNC_2 (ETAA8_70090); sulfate adenylyltransferase subunit 2: cysD_1 (ETAA8_43940), cysD_2 (ETAA8_70110).
Adenylyl sulfate => 3'-Phosphoadenylyl sulfate. ATP + Adenylyl sulfate <=> ADP + 3'-Phosphoadenylyl sulfate (R00509, EC 2.7.1.25). Catalysed by adenylylsulfate kinase: cysC (ETAA8_63800); bifunctional enzyme CysN/CysC: cysNC_2.

[Modules complete in this genome]
De novo purine biosynthesis, PRPP + glutamine => IMP (M00048)
Adenine ribonucleotide biosynthesis, IMP => ADP,ATP (M00049)
Guanine ribonucleotide biosynthesis, IMP => GDP,GTP (M00050)
Deoxyribonucleotide biosynthesis, ADP/GDP/CDP/UDP => dATP/dGTP/dCTP/dUTP (M00053)
PRPP biosynthesis, ribose-5P => PRPP (M00005)
